A KEGG organism pathway
Organism: Rhizobium hidalgonense (Prokaryotes > Bacteria > Alphaproteobacteria > Rhizobium)
Projected from a reference pathway through KEGG orthologs, so not all of it need apply to this organism.

## Reaction sequence 1
1) D-Glucose 1-phosphate => dTDP-glucose. dTTP + D-Glucose 1-phosphate <=> Diphosphate + dTDP-glucose (R02328, EC 2.7.7.24). Catalysed by glucose-1-phosphate thymidylyltransferase: rfbA (FFM81_017205), rfbA (FFM81_013530).
2) dTDP-glucose => dTDP-4-oxo-6-deoxy-D-glucose. dTDP-glucose <=> dTDP-4-oxo-6-deoxy-D-glucose + H2O (R06513, EC 4.2.1.46). Catalysed by dTDP-glucose 4,6-dehydratase: rfbB (FFM81_017095), rfbB (FFM81_013520).
3) dTDP-4-oxo-6-deoxy-D-glucose <=> dTDP-4-dehydro-beta-L-rhamnose (R06514, EC 5.1.3.13). Catalysed by dTDP-4-dehydrorhamnose 3,5-epimerase: rfbC (FFM81_019920), rfbC (FFM81_013515).
4) dTDP-4-dehydro-beta-L-rhamnose => dTDP-L-rhamnose. dTDP-L-rhamnose + NADP+ <=> dTDP-4-dehydro-beta-L-rhamnose + NADPH + H+ (R02777, EC 1.1.1.133). Catalysed by dTDP-4-dehydrorhamnose reductase: rfbD (FFM81_013525).

## Reaction sequence 2
1) D-Fructose 6-phosphate => D-Mannose 6-phosphate. D-Mannose 6-phosphate <=> D-Fructose 6-phosphate (R00772, EC 5.3.1.8). Catalysed by mannose-6-phosphate isomerase: FFM81_026565.
2) D-Mannose 6-phosphate <=> D-Mannose 1-phosphate (R01818, EC 5.4.2.8). Catalysed by mannose-1-phosphate guanylyltransferase / phosphomannomutase: FFM81_022895.
3) D-Mannose 1-phosphate <=> GDP-mannose. GTP + D-Mannose 1-phosphate <=> Diphosphate + GDP-mannose (R00885, EC 2.7.7.13). Catalysed by mannose-1-phosphate guanylyltransferase: FFM81_004895.
4) GDP-mannose => GDP-4-dehydro-6-deoxy-D-mannose. GDP-mannose <=> GDP-4-dehydro-6-deoxy-D-mannose + H2O (R00888, EC 4.2.1.47). Catalysed by GDPmannose 4,6-dehydratase: gmd (FFM81_017090), gmd (FFM81_028250).
5) GDP-4-dehydro-6-deoxy-D-mannose => GDP-4-amino-4,6-dideoxy-alpha-D-mannose. GDP-4-amino-4,6-dideoxy-alpha-D-mannose + 2-Oxoglutarate <=> GDP-4-dehydro-6-deoxy-D-mannose + L-Glutamate (R10460, EC 2.6.1.102). Catalysed by perosamine synthetase: FFM81_019930.

## Reaction sequence 3
1) UDP-N-acetyl-alpha-D-glucosamine => UDP-2-acetamido-4-dehydro-2,6-dideoxyglucose. UDP-N-acetyl-alpha-D-glucosamine <=> UDP-2-acetamido-4-dehydro-2,6-dideoxyglucose + H2O (R10266, EC 4.2.1.135). Catalysed by UDP-N-acetylglucosamine 4,6-dehydratase: FFM81_028610.
2) UDP-2-acetamido-4-dehydro-2,6-dideoxyglucose => UDP-2-acetamido-2,6-dideoxy-alpha-D-glucose. UDP-2-acetamido-4-dehydro-2,6-dideoxyglucose + NADPH + H+ <=> UDP-2-acetamido-2,6-dideoxy-alpha-D-glucose + NADP+ (R12556, EC 1.1.1.426). Catalysed by UDP-N-acetyl-alpha-D-quinovosamine dehydrogenase: FFM81_006930. Alternatively: UDP-2-acetamido-4-dehydro-2,6-dideoxyglucose + NADH + H+ <=> UDP-2-acetamido-2,6-dideoxy-alpha-D-glucose + NAD+ (R12760, EC 1.1.1.426). Catalysed by UDP-N-acetyl-alpha-D-quinovosamine dehydrogenase: FFM81_006930.

## Reaction sequence 4
1) GDP-mannose => GDP-4-dehydro-6-deoxy-D-mannose. Reaction R00888 (gmd), as in step 4 of reaction sequence 2.
2) GDP-4-dehydro-6-deoxy-D-mannose => GDP-6-deoxy-D-mannose. GDP-6-deoxy-D-mannose + NAD+ <=> GDP-4-dehydro-6-deoxy-D-mannose + NADH + H+ (R03397, EC 1.1.1.281). Catalysed by GDP-4-dehydro-6-deoxy-D-mannose reductase: FFM81_017170. Alternatively: GDP-6-deoxy-D-mannose + NADP+ <=> GDP-4-dehydro-6-deoxy-D-mannose + NADPH + H+ (R03399, EC 1.1.1.281). Catalysed by GDP-4-dehydro-6-deoxy-D-mannose reductase: FFM81_017170.

## Reaction sequence 5 (genes listed for only part of it)
1) D-Glucose 1-phosphate <=> CDP-glucose. CTP + D-Glucose 1-phosphate <=> Diphosphate + CDP-glucose (R00956, EC 2.7.7.33). Catalysed by glucose-1-phosphate cytidylyltransferase: rfbF (FFM81_019905).
2) CDP-glucose => CDP-4-dehydro-6-deoxy-D-glucose. CDP-glucose <=> CDP-4-dehydro-6-deoxy-D-glucose + H2O (R02426, EC 4.2.1.45). Catalysed by CDP-glucose 4,6-dehydratase: rfbG (FFM81_019910).
3) CDP-4-dehydro-6-deoxy-D-glucose => CDP-4-dehydro-3,6-dideoxy-D-glucose. Reaction R03391 or R03392. No gene is listed for this step.
4) CDP-4-dehydro-3,6-dideoxy-D-glucose => CDP-3,6-dideoxy-D-glucose. Reaction R04265. No gene is listed for this step.
5) CDP-3,6-dideoxy-D-glucose <=> CDP-3,6-dideoxy-D-mannose (R04266, EC 5.1.3.10). Catalysed by CDP-paratose 2-epimerase: FFM81_026115.

## Further reactions
- UDP-glucose => UDP-glucuronate. UDP-glucose + H2O + 2 NAD+ <=> UDP-glucuronate + 2 NADH + 2 H+ (R00286, EC 1.1.1.22). Catalysed by UDPglucose 6-dehydrogenase: FFM81_004930.
- UDP-N-acetyl-alpha-D-glucosamine => UDP-N-acetyl-2-amino-2-deoxy-D-glucuronate. UDP-N-acetyl-alpha-D-glucosamine + 2 NAD+ + H2O <=> UDP-N-acetyl-2-amino-2-deoxy-D-glucuronate + 2 NADH + 2 H+ (R00421, EC 1.1.1.136). Catalysed by UDP-N-acetyl-D-glucosamine dehydrogenase: FFM81_030715.
- UDP-2-acetamido-3-amino-2,3-dideoxy-alpha-D-glucuronate => UDP-2,3-diacetamido-2,3-dideoxy-alpha-D-glucuronate. Acetyl-CoA + UDP-2-acetamido-3-amino-2,3-dideoxy-alpha-D-glucuronate <=> CoA + UDP-2,3-diacetamido-2,3-dideoxy-alpha-D-glucuronate (R10100, EC 2.3.1.201). Catalysed by UDP-2-acetamido-3-amino-2,3-dideoxy-glucuronate N-acetyltransferase: FFM81_028190.
- GDP-4-dehydro-6-deoxy-D-mannose => GDP-L-fucose. GDP-L-fucose + NADP+ <=> GDP-4-dehydro-6-deoxy-D-mannose + NADPH + H+ (R05692, EC 1.1.1.271). Catalysed by GDP-L-fucose synthase: FFM81_017085, FFM81_028255.
- D-Glucose 1-phosphate <=> UDP-glucose. UTP + D-Glucose 1-phosphate <=> Diphosphate + UDP-glucose (R00289, EC 2.7.7.9). Catalysed by UTP--glucose-1-phosphate uridylyltransferase: galU (FFM81_003180).
- N-Acetyl-alpha-D-glucosamine 1-phosphate => UDP-N-acetyl-alpha-D-glucosamine. UTP + N-Acetyl-alpha-D-glucosamine 1-phosphate <=> Diphosphate + UDP-N-acetyl-alpha-D-glucosamine (R00416, EC 2.7.7.23). Catalysed by bifunctional UDP-N-acetylglucosamine pyrophosphorylase / glucosamine-1-phosphate N-acetyltransferase: glmU (FFM81_010910).

## Other genes on the map
- FFM81_022890: SDR family NAD(P)-dependent oxidoreductase [K01784; EC 5.1.3.2]
- galE (FFM81_018125): UDP-glucose 4-epimerase GalE [K01784; EC 5.1.3.2]
- galE (FFM81_000300): UDP-glucose 4-epimerase GalE [K01784; EC 5.1.3.2]
- FFM81_028170: NAD-dependent epimerase/dehydratase family protein [K01784; EC 5.1.3.2]
- FFM81_004880: NAD-dependent epimerase [K08679; EC 5.1.3.6]

This pathway is O-Antigen nucleotide sugar biosynthesis - Rhizobium hidalgonense.
KEGG pathway rhid00541
Class: Metabolism > Glycan biosynthesis and metabolism

## Modules complete in this genome
- dTDP-L-Rha biosynthesis, Glc-1P => dTDP-L-Rha (M00793)
- GDP-L-Fuc biosynthesis, GDP-Man => GDP-L-Fuc (M01016)
- GDP-D-Rha4N biosynthesis, Fru-6P => GDP-D-Rha4N (M01006)
- UDP-QuiNAc biosynthesis, UDP-GlcNAc => UDP-QuiNAc (M01009)
- GDP-D-Rha biosynthesis, GDP-Man => GDP-D-Rha (M01018)
